MapMan bin: Cytoskeleton organisation > endoplasmic reticulum (ER) - cell/organelle membrane contact > ER - plasma membrane interface
Species: Solanum tuberosum
Database: MapMan bin assignment (Mercator4 v7, UniTato)
Identifier: 20.7.1
Parent bin: Cytoskeleton organisation > endoplasmic reticulum (ER) - cell/organelle membrane contact
Child terms with annotated genes: 20 > 7 > 1 > 4 (1); Cytoskeleton organisation > endoplasmic reticulum (ER) - cell/organelle membrane contact > ER - plasma membrane interface > membrane tethering protein *(SYT1) (3); Cytoskeleton organisation > endoplasmic reticulum (ER) - cell/organelle membrane contact > ER - plasma membrane interface > ER-anchored membrane contact site protein *(SRC2) (4); Cytoskeleton organisation > endoplasmic reticulum (ER) - cell/organelle membrane contact > ER - plasma membrane interface > contact site modulator *(VST) (4)

20 > 7 > 1 > 4 (1):
Soltu.DM.09G022880

Cytoskeleton organisation > endoplasmic reticulum (ER) - cell/organelle membrane contact > ER - plasma membrane interface > membrane tethering protein *(SYT1) (3):
Soltu.DM.01G051060, Soltu.DM.09G005740, Soltu.DM.12G005170

Cytoskeleton organisation > endoplasmic reticulum (ER) - cell/organelle membrane contact > ER - plasma membrane interface > ER-anchored membrane contact site protein *(SRC2) (4):
Soltu.DM.01G039120, Soltu.DM.08G011000, Soltu.DM.01G021970, Soltu.DM.01G039100

Cytoskeleton organisation > endoplasmic reticulum (ER) - cell/organelle membrane contact > ER - plasma membrane interface > contact site modulator *(VST) (4):
Soltu.DM.02G018780, Soltu.DM.07G019100, Soltu.DM.07G024940, Soltu.DM.12G022320
